Path2Models BMID000000141392: Zeatin biosynthesis
Organism: Trichoplax adhaerens
1 reaction and 1 gene.
The model assigns no subsystems; reactions are grouped by the KEGG pathway of their KEGG reaction, so a group may be only a fragment of its pathway. Arrows are two-way because the pipeline did not curate directions.

- Dimethylallyl diphosphate + polynucleotide ⇌ diphosphate(3-) + tRNA containing 6-isopentenyladenosine in the intracellular. delta2-isopentenyl-diphosphate:tRNA isopentenyltransferase (EC 2.5.1.75, 2.5.1.8), encoded by TRIADDRAFT_57913.